IMP biosynthesis via salvage pathway in Mycoplasma amphoriforme A39

Class: Purine metabolism. Proteins placed by automatic annotation (unreviewed entries).

Sub-pathway: IMP from hypoxanthine
Step 1 of 1: hypoxanthine phosphoribosyltransferase (EC 2.4.2.8). Genes: MAMA39_01580 (A0A292IH77)
  GMP + diphosphate = guanine + 5-phospho-alpha-D-ribose 1-diphosphate [RHEA:25424]
  IMP + diphosphate = hypoxanthine + 5-phospho-alpha-D-ribose 1-diphosphate [RHEA:17973]
